Hydrogen sulfide biosynthesis in Janthinobacterium tructae

Class: Sulfur metabolism. Proteins placed by automatic annotation (unreviewed entries).

Sub-pathway: sulfite from sulfate
Step 2 of 3: adenylyl-sulfate kinase (EC 2.7.1.25). Genes: cysC (FJQ89_09350, A0A4Y6RC59), cysC (FJQ89_06420, A0A4Y6RCB2)
  adenosine 5'-phosphosulfate + ATP = 3'-phosphoadenylyl sulfate + ADP + H(+) [RHEA:24152]
